Glyoxylate and dicarboxylate metabolism in Halothece sp. PCC 7418
Subsystem of KBase model GCF_000317635.1, a genome-scale metabolic model of Halothece sp. PCC 7418. It holds 7 reactions and 6 genes.
The model file names no subsystems; reactions are grouped by the subsystem or pathway that their identifiers have in BiGG, VMH, KEGG or MetaCyc, so a group may be only a fragment of its pathway.

1. (R)-Glycerate:NAD+ oxidoreductase, EC 1.1.1.60
   NAD + Glycerate <=> NADH + H+ + Tartronate semialdehyde  (cytosol)
   Genes: PCC7418_RS05495

2. (R)-Glycerate:NADP+ oxidoreductase, EC 1.1.1.60
   NADP + Glycerate <=> NADPH + H+ + Tartronate semialdehyde  (cytosol)
   Genes: PCC7418_RS05495

3. 4-hydroxy-2-oxoglutarate glyoxylate-lyase (pyruvate-forming), EC 4.1.3.16, 4.1.3.42
   4-Hydroxy-2-oxoglutarate <=> Pyruvate + Glyoxalate  (cytosol)
   Genes: PCC7418_RS12970

4. aldehyde dehydrogenase (glyoxylate, NAD)
   H2O + NAD + Glyoxalate <=> NADH + 2 H+ + Oxalate  (cytosol)
   Genes: PCC7418_RS10775

5. L-Glutamate:ferredoxin oxidoreductase (transaminating), EC 1.4.7.1
   2 L-Glutamate + 2 Oxidizedferredoxin <=> 2-Oxoglutarate + L-Glutamine + 2 H+ + 2 Reducedferredoxin  (cytosol)
   Genes: PCC7418_RS07905

6. 2-Phosphoglycolate phosphohydrolase, EC 3.1.3.18
   H2O + 2-Phosphoglycolate => Phosphate + Glycolate  (cytosol)
   Genes: PCC7418_RS02245

7. Glycolate:oxygen 2-oxidoreductase, EC 1.1.3.15
   O2 + Glycolate => H2O2 + Glyoxalate  (cytosol)
   Genes: PCC7418_RS10895

Genes: PCC7418_RS05495, PCC7418_RS10775, PCC7418_RS10895, PCC7418_RS12970, PCC7418_RS07905, PCC7418_RS02245